MapMan bin: Cell cycle organisation > DNA replication > elongation > DNA-tracking platform > PCNA sliding clamp loader complex > component RFC4
Species: Carpinus fangiana
Database: MapMan bin assignment (PLAZA 5.0)
Identifier: 13.2.3.4.2.4
Parent bin: Cell cycle organisation > DNA replication > elongation > DNA-tracking platform > PCNA sliding clamp loader complex

Genes assigned to this bin (2):
- Cfa018559
- Cfa022789
